Organism: Aliivibrio fischeri ES114. Proteins placed by automatic annotation (unreviewed entries).

Sub-pathway: IMP from hypoxanthine
Step 1 of 1: hypoxanthine phosphoribosyltransferase (EC 2.4.2.8). Genes: hpt (VF_2176, Q5E2S5)
  GMP + diphosphate = guanine + 5-phospho-alpha-D-ribose 1-diphosphate [RHEA:25424]
  IMP + diphosphate = hypoxanthine + 5-phospho-alpha-D-ribose 1-diphosphate [RHEA:17973]

Sub-pathway: IMP from inosine
Step 1 of 1: inosine kinase (EC 2.7.1.73). Genes: gsk (VF_A0696, Q5DZN0)
  inosine + ATP = IMP + ADP + H(+) [RHEA:21140]
  guanosine + ATP = GMP + ADP + H(+) [RHEA:27710]
Step 1 of 1: inosine kinase (EC 2.7.1.73). Genes: gsk (VF_0911, Q5E6E0)
  guanosine + ATP = GMP + ADP + H(+) [RHEA:27710]
  inosine + ATP = IMP + ADP + H(+) [RHEA:21140]

Pathway: IMP biosynthesis via salvage pathway (purine metabolism) in Aliivibrio fischeri ES114.
